Pentose phosphate pathway in Inhella inkyongensis IMCC1713

Genome GCF_005952805.1 (Betaproteobacteria); 5 of 8 orthologous groups present.

- Zwf, Glucose-6-phosphate dehydrogenase (COG0364; EC 1.1.1.49): FF090_RS15700 (WP_138857616.1, 482 aa)
  D-glucose 6-phosphate + NADP(+) = 6-phospho-D-glucono-1,5-lactone + NADPH + H(+)
- Rpe, Ribulose-5-phosphate 3-epimerase (COG0036; EC 5.1.3.1): FF090_RS03080 (WP_138855339.1, 225 aa)
  D-ribulose 5-phosphate = D-xylulose 5-phosphate
- RpiA, Ribose 5-phosphate isomerase A (COG0120; EC 5.3.1.6): FF090_RS09930 (WP_246071565.1, 203 aa)
  aldehydo-D-ribose 5-phosphate = D-ribulose 5-phosphate
- TktA, Transketolase (COG0021; EC 2.2.1.1): FF090_RS17945 (WP_259372624.1, 672 aa)
  D-sedoheptulose 7-phosphate + D-glyceraldehyde 3-phosphate = aldehydo-D-ribose 5-phosphate + D-xylulose 5-phosphate
- TalB, Transaldolase (COG0176; EC 2.2.1.2): FF090_RS15690 (WP_138857614.1, 314 aa)
  D-sedoheptulose 7-phosphate + D-glyceraldehyde 3-phosphate = D-erythrose 4-phosphate + beta-D-fructose 6-phosphate
Not found in this genome: Pgl (COG0363), Gnd (COG0362), RpiB (COG0698)
